Lipid metabolism > lipid degradation > triacylglycerol lipase activities
Lupinus albus, MapMan bin assignment (PLAZA 5.0)

Identifier: 5.7.1
Parent bin: Lipid metabolism > lipid degradation
Child terms with annotated genes: Lipid metabolism > lipid degradation > triacylglycerol lipase activities > monoacylglycerol lipase (12); Lipid metabolism > lipid degradation > triacylglycerol lipase activities > diacyl-/triacylglycerol lipase activities (20)

Lipid metabolism > lipid degradation > triacylglycerol lipase activities > monoacylglycerol lipase (12):
Lalb_Chr21g0307281, Lalb_Chr04g0257461, Lalb_Chr17g0342151, Lalb_Chr24g0397811, Lalb_Chr06g0163541, Lalb_Chr04g0254711, Lalb_Chr16g0383491, Lalb_Chr15g0078491, Lalb_Chr02g0158201, Lalb_Chr06g0174561, Lalb_Chr02g0145911, Lalb_Chr02g0143961

Lipid metabolism > lipid degradation > triacylglycerol lipase activities > diacyl-/triacylglycerol lipase activities (20):
Lalb_Chr25g0286991, Lalb_Chr04g0261291, Lalb_Chr12g0196181, Lalb_Chr22g0360461, Lalb_Chr14g0363301, Lalb_Chr14g0363331, Lalb_Chr04g0250151, Lalb_Chr21g0316661, Lalb_Chr05g0213301, Lalb_Chr14g0363341, Lalb_Chr18g0060861, Lalb_Chr14g0363291, Lalb_Chr14g0363321, Lalb_Chr14g0363311, Lalb_Chr02g0157761, Lalb_Chr14g0368611, Lalb_Chr16g0378571, Lalb_Chr02g0157771, Lalb_Chr20g0123411, Lalb_Chr06g0165421
